Organism: Gluconobacter morbifer G707. Proteins placed by automatic annotation (unreviewed entries).

Member: 3-deoxy-8-phosphooctulonate synthase (EC 2.5.1.55). Genes: kdsA (GMO_10790, G6XHT5)
  D-arabinose 5-phosphate + phosphoenolpyruvate + H2O = 3-deoxy-alpha-D-manno-2-octulosonate-8-phosphate + phosphate [RHEA:14053]

Pathway: lipopolysaccharide biosynthesis (bacterial outer membrane biogenesis) in Gluconobacter morbifer G707.
